DTTP biosynthesis in Rhizobium lentis

Class: Pyrimidine metabolism. Proteins placed by automatic annotation (unreviewed entries).

Member: thymidylate synthase (EC 2.1.1.45). Genes: thyA (GGI59_000577, A0A7W8XBC0)
  dUMP + (6R)-5,10-methylene-5,6,7,8-tetrahydrofolate = 7,8-dihydrofolate + dTMP [RHEA:12104]
